NADH dehydrogenase in Haloferax volcanii DS2

Genome GCF_000025685.1 (Euryarchaeota); 12 of 15 orthologous groups present.

- NuoB, NADH:ubiquinone oxidoreductase 20 kD subunit (chain B) or related Fe-S oxidoreductase (COG0377; EC 7.1.1.2): HVO_RS09390 (WP_004043964.1, 233 aa)
- NuoD, NADH:ubiquinone oxidoreductase 49 kD subunit (chain D) (COG0649; EC 7.1.1.2): HVO_RS09335 (WP_049941503.1, 564 aa), HVO_RS09395 (WP_004043963.1, 557 aa)
- NuoK, NADH:ubiquinone oxidoreductase subunit 11 or 4L (chain K) (COG0713; EC 7.1.1.2): HVO_RS09420 (WP_004043958.1, 100 aa)
- NuoA, NADH:ubiquinone oxidoreductase subunit 3 (chain A) (COG0838; EC 7.1.1.2): HVO_RS09385 (WP_004043965.1, 138 aa)
- NuoJ, NADH:ubiquinone oxidoreductase subunit 6 (chain J) (COG0839; EC 7.1.1.2): HVO_RS09410 (WP_004043960.1, 86 aa)
- NuoC, NADH:ubiquinone oxidoreductase 27 kD subunit (chain C) (COG0852; EC 7.1.1.2): HVO_RS09335 (WP_049941503.1, 564 aa), HVO_RS09395 (WP_004043963.1, 557 aa)
- NuoH, NADH:ubiquinone oxidoreductase subunit 1 (chain H) (COG1005; EC 7.1.1.2): HVO_RS09400 (WP_004043962.1, 349 aa)
- NuoN, NADH:ubiquinone oxidoreductase subunit 2 (chain N) (COG1007; EC 7.1.1.2): HVO_RS09435 (WP_004043955.1, 506 aa)
- NuoM, NADH:ubiquinone oxidoreductase subunit 4 (chain M) (COG1008; EC 7.1.1.2): HVO_RS09430 (WP_004043956.1, 509 aa)
- NuoL, Membrane H+-translocase/NADH:ubiquinone oxidoreductase subunit 5 (chain L)/Multisubunit Na+/H+ antiporter, MnhA subunit (COG1009; EC 7.1.1.2): HVO_RS09425 (WP_004043957.1, 678 aa), HVO_RS09830 (WP_013035481.1, 801 aa), HVO_RS16310 (WP_004042300.1, 494 aa)
- NuoI, Formate hydrogenlyase subunit 6/NADH:ubiquinone oxidoreductase 23 kD subunit (chain I) (COG1143; EC 7.1.1.2): HVO_RS05730 (WP_004045325.1, 107 aa), HVO_RS09405 (WP_004043961.1, 153 aa)
- NuoF, NADH:ubiquinone oxidoreductase, NADH-binding 51 kD subunit (chain F) (COG1894; EC 7.1.1.2): HVO_RS01165 (WP_004041299.1, 479 aa)
Not found in this genome: NuoG (COG1034), NuoE (COG1905), NDUFA12 (COG3761)
